# Ribosome biogenesis in eukaryotes - Huiozyma naganishii
KEGG pathway kng03008
Organism: Huiozyma naganishii (Eukaryotes > Fungi > Ascomycetes > Saccharomycetes)
Genes are placed on KEGG's reference pathway by orthology. The organism may not use every step.
Class: Genetic Information Processing > Translation

## Genes
  KNAG0F00910 (KNAG_0F00910): hypothetical protein [K01164; EC 3.1.26.5]
  Knag_RDN18-1 (KNAG_RDN18-1): 18S ribosomal RNA [K01979]
  Knag_RDN18-2 (KNAG_RDN18-2): small subunit 18S ribosomal RNA [K01979]
  Knag_RDN25-1 (KNAG_RDN25-1): 25S ribosomal RNA [K01982]
  Knag_RDN25-2 (KNAG_RDN25-2): large subunit 28S/25S ribosomal RNA [K01982]
  KNAG0H02860 (KNAG_0H02860): hypothetical protein [K03097; EC 2.7.11.1]
  KNAG0L01860 (KNAG_0L01860): hypothetical protein [K03097; EC 2.7.11.1]
  KNAG0B03070 (KNAG_0B03070): hypothetical protein [K03115]
  KNAG0D03300 (KNAG_0D03300): hypothetical protein [K03115]
  KNAG0D02270 (KNAG_0D02270): hypothetical protein [K03264]
  KNAG0D04940 (KNAG_0D04940): hypothetical protein [K03537; EC 3.1.26.5]
  KNAG0E02700 (KNAG_0E02700): hypothetical protein [K03538; EC 3.1.26.5]
  KNAG0B04610 (KNAG_0B04610): hypothetical protein [K03539; EC 3.1.26.5]
  KNAG0D05350 (KNAG_0D05350): hypothetical protein [K03685; EC 3.1.26.3]
  KNAG0J00680 (KNAG_0J00680): hypothetical protein [K03685; EC 3.1.26.3]
  KNAG0A03530 (KNAG_0A03530): hypothetical protein [K06943]
  KNAG0C04930 (KNAG_0C04930): hypothetical protein [K07178; EC 2.7.11.1]
  KNAG0F01060 (KNAG_0F01060): hypothetical protein [K07179; EC 2.7.11.1]
  KNAG0E00710 (KNAG_0E00710): hypothetical protein [K07562]
  KNAG0K00420 (KNAG_0K00420): hypothetical protein [K07562]
  KNAG0F03180 (KNAG_0F03180): hypothetical protein [K07936]
  KNAG0I01690 (KNAG_0I01690): hypothetical protein [K11108]
  KNAG0B04400 (KNAG_0B04400): hypothetical protein [K11128]
  KNAG0A04160 (KNAG_0A04160): hypothetical protein [K11129]
  KNAG0C05490 (KNAG_0C05490): hypothetical protein [K11130]
  KNAG0I01310 (KNAG_0I01310): hypothetical protein [K11131; EC 5.4.99.-]
  KNAG0C06370 (KNAG_0C06370): hypothetical protein [K11883]
  KNAG0G01190 (KNAG_0G01190): hypothetical protein [K12618; EC 3.1.13.-]
  KNAG0L01770 (KNAG_0L01770): hypothetical protein [K12619; EC 3.1.13.-]
  KNAG0I00390 (KNAG_0I00390): hypothetical protein [K12845]
  KNAG0L00300 (KNAG_0L00300): hypothetical protein [K13288; EC 3.1.-.-]
  KNAG0G02680 (KNAG_0G02680): hypothetical protein [K14284]
  KNAG0J01850 (KNAG_0J01850): hypothetical protein [K14284]
  KNAG0A01660 (KNAG_0A01660): hypothetical protein [K14290]
  KNAG0I02250 (KNAG_0I02250): hypothetical protein [K14521; EC 2.3.1.-]
  KNAG0K02250 (KNAG_0K02250): hypothetical protein [K14522; EC 3.1.26.5]
  KNAG0D03890 (KNAG_0D03890): hypothetical protein [K14524; EC 3.1.26.5]
  KNAG0A03830 (KNAG_0A03830): hypothetical protein [K14526; EC 3.1.26.5]
  KNAG0G01450 (KNAG_0G01450): hypothetical protein [K14528; EC 3.1.26.5]
  KNAG0C06170 (KNAG_0C06170): hypothetical protein [K14531]
  KNAG0A02840 (KNAG_0A02840): hypothetical protein [K14532]
  KNAG0F01410 (KNAG_0F01410): hypothetical protein [K14536; EC 3.6.5.-]
  KNAG0D00150 (KNAG_0D00150): hypothetical protein [K14537]
  KNAG0L00800 (KNAG_0L00800): hypothetical protein [K14538]
  KNAG0M00540 (KNAG_0M00540): hypothetical protein [K14539; EC 3.6.1.-]
  KNAG0D04530 (KNAG_0D04530): hypothetical protein [K14543]
  KNAG0B01150 (KNAG_0B01150): hypothetical protein [K14544]
  KNAG0C00490 (KNAG_0C00490): hypothetical protein [K14545]
  KNAG0B03930 (KNAG_0B03930): hypothetical protein [K14546]
  KNAG0B00830 (KNAG_0B00830): hypothetical protein [K14547]
  KNAG0C05420 (KNAG_0C05420): hypothetical protein [K14548]
  KNAG0E02470 (KNAG_0E02470): hypothetical protein [K14549]
  KNAG0B01640 (KNAG_0B01640): hypothetical protein [K14550]
  KNAG0B06760 (KNAG_0B06760): hypothetical protein [K14551]
  KNAG0J01440 (KNAG_0J01440): hypothetical protein [K14552]
  KNAG0B05280 (KNAG_0B05280): hypothetical protein [K14553]
  KNAG0B06260 (KNAG_0B06260): hypothetical protein [K14554]
  KNAG0A02510 (KNAG_0A02510): hypothetical protein [K14555]
  KNAG0G02450 (KNAG_0G02450): hypothetical protein [K14556]
  KNAG0C02740 (KNAG_0C02740): hypothetical protein [K14557]
  KNAG0I02540 (KNAG_0I02540): hypothetical protein [K14558]
  KNAG0H02360 (KNAG_0H02360): hypothetical protein [K14559]
  KNAG0E00510 (KNAG_0E00510): hypothetical protein [K14560]
  KNAG0M01990 (KNAG_0M01990): hypothetical protein [K14561]
  KNAG0K01645 (KNAG_0K01645): hypothetical protein [K14563; EC 2.1.1.-]
  KNAG0B02590 (KNAG_0B02590): hypothetical protein [K14564]
  KNAG0G03190 (KNAG_0G03190): hypothetical protein [K14565]
  KNAG0J00650 (KNAG_0J00650): hypothetical protein [K14565]
  KNAG0C05270 (KNAG_0C05270): hypothetical protein [K14566]
  KNAG0J00190 (KNAG_0J00190): hypothetical protein [K14567]
  KNAG0F00380 (KNAG_0F00380): hypothetical protein [K14568; EC 2.1.1.260]
  KNAG0D01010 (KNAG_0D01010): hypothetical protein [K14569]
  KNAG0K00230 (KNAG_0K00230): hypothetical protein [K14570; EC 3.1.-.-]
  KNAG0E01040 (KNAG_0E01040): hypothetical protein [K14571]
  KNAG0G02250 (KNAG_0G02250): hypothetical protein [K14572]
  KNAG0A02210 (KNAG_0A02210): hypothetical protein [K14573]
  KNAG0M01780 (KNAG_0M01780): hypothetical protein [K14574]
  KNAG0B06160 (KNAG_0B06160): hypothetical protein [K14575]
  KNAG0D01130 (KNAG_0D01130): hypothetical protein [K14758; EC 2.7.11.1]
  KNAG0F01980 (KNAG_0F01980): hypothetical protein [K14758; EC 2.7.11.1]
  KNAG0C03770 (KNAG_0C03770): hypothetical protein [K18532; EC 2.7.4.3]
